One subsystem of EMBL GEMs Nonlabens ulvanivorans PLR, a genome-scale metabolic model of Nonlabens ulvanivorans PLR: 17 reactions and 9 genes.
The model file names no subsystems; reactions are grouped by the subsystem or pathway that their identifiers have in BiGG, VMH, KEGG or MetaCyc, so a group may be only a fragment of its pathway.

1. Calcium / sodium antiporter (1:1)
   Calcium [cytosol] + Sodium [periplasm] <=> Sodium [cytosol] + Calcium [periplasm]
   Genes: WP_036581187.1

2. Chloride transport out via proton antiport (2:1) (periplasm)
   H+ [cytosol] + 2 Chloride [periplasm] => 2 Chloride [cytosol] + H+ [periplasm]

3. Cobalt transport in via permease (no H+)
   Co2+ [periplasm] => Co2+ [cytosol]

4. Copper transport in via permease (no H+)
   Cu2+ [periplasm] => Cu2+ [cytosol]

5. Iron (II) transport via ABC system (periplasm)
   ATP [cytosol] + H2O [cytosol] + Fe2+ [periplasm] => ADP [cytosol] + Fe2+ [cytosol] + H+ [cytosol] + Phosphate [cytosol]
   Genes: WP_036580021.1 or WP_036582272.1

6. Potassium transport in via proton symport (periplasm)
   H+ [periplasm] + Potassium [periplasm] => H+ [cytosol] + Potassium [cytosol]
   Genes: WP_036582254.1 or trkA or (trkA and R1T42_RS09710)

7. Magnesium (Mg+2) ABC transporter (ubtake, periplasm), EC 3.6.3.2
   ATP [cytosol] + H2O [cytosol] + Magnesium [periplasm] => ADP [cytosol] + H+ [cytosol] + Magnesium [cytosol] + Phosphate [cytosol]
   Genes: WP_036582635.1

8. Sodium proton antiporter (H:NA is 1.5) (periplasm)
   2 Sodium [cytosol] + 3 H+ [periplasm] => 3 H+ [cytosol] + 2 Sodium [periplasm]
   Genes: WP_036579853.1

9. Sodium transport out via proton antiport (cytoplasm to periplasm)
   Sodium [cytosol] + H+ [periplasm] => H+ [cytosol] + Sodium [periplasm]
   Genes: WP_036583325.1

10. Ammonia reversible transport (periplasm)
   Ammonium [periplasm] <=> Ammonium [cytosol]
   Genes: none (spontaneous)

11. Nitrate transport in via nitrite antiport (periplasm)
   Nitrite [cytosol] + Nitrate [periplasm] => Nitrate [cytosol] + Nitrite [periplasm]

12. O2 transport via diffusion (periplasm)
   O2 [periplasm] <=> O2 [cytosol]
   Genes: none (spontaneous)

13. Salmochelin S4 Fe III transport via ABC system periplasm
   ATP [cytosol] + H2O [cytosol] + Salmochelin-S4-Fe-III [periplasm] => ADP [cytosol] + H+ [cytosol] + Phosphate [cytosol] + Salmochelin-S4-Fe-III [cytosol]

14. Salmochelin S4 Fe III reduction Fe III unloading
   Reduced riboflavin + 2 Salmochelin-S4-Fe-III => 2 Fe2+ + 2 H+ + Riboflavin + 2 Salmochelin-S4  (cytosol)

15. Salmochelin S4 transport secretion periplasm
   H+ [periplasm] + Salmochelin-S4 [periplasm] => H+ [cytosol] + Salmochelin-S4 [extracellular space]

16. Sulfate transport in via proton symport (periplasm to cytoplasm)
   H+ [periplasm] + Sulfate [periplasm] => H+ [cytosol] + Sulfate [cytosol]

17. Zinc transport in via permease (no H+)
   Zinc [periplasm] => Zinc [cytosol]

Genes: WP_036581187.1, WP_036580021.1, WP_036582272.1, WP_036582254.1, trkA, R1T42_RS09710, WP_036582635.1, WP_036579853.1, WP_036583325.1

Subsystem: Inorganic Ion Transport and Metabolism